# RNA processing > pre-mRNA splicing

Organism: Spirodela polyrhiza
Source: MapMan bin assignment (PLAZA 5.0)

RNA processing > pre-mRNA splicing > U2-type-intron-specific major spliceosome (51):
Spipo0G0010800, Spipo0G0087900, Spipo0G0092700, Spipo10G0010200, Spipo10G0019300, Spipo11G0002700, Spipo11G0018500, Spipo11G0050000, Spipo12G0011400, Spipo12G0012300, Spipo12G0013200, Spipo12G0020200, Spipo13G0014900, Spipo13G0035400, Spipo16G0005600, Spipo16G0012600, Spipo16G0034000, Spipo17G0040600, Spipo17G0046100, Spipo19G0029800, Spipo1G0010200, Spipo1G0039500, Spipo1G0045200, Spipo20G0007600, Spipo22G0022800,
Spipo23G0043700, Spipo24G0004200, Spipo29G0006200, Spipo2G0020100, Spipo2G0059400, Spipo2G0101600, Spipo31G0007100, Spipo3G0033200, Spipo3G0056000, Spipo3G0063100, Spipo3G0102400, Spipo3G0108900, Spipo5G0010500, Spipo5G0014600, Spipo5G0017600, Spipo5G0017700, Spipo5G0032400, Spipo5G0036900, Spipo6G0054500, Spipo7G0061200, Spipo7G0061900, Spipo8G0036500, Spipo9G0009100, Spipo9G0021800, Spipo9G0023000,
Spipo9G0047000

RNA processing > pre-mRNA splicing > U1/U2/U4/U5-associated Sm accessory ribonucleoprotein complex (10):
- Spipo11G0045700
- Spipo12G0021100
- Spipo14G0003500
- Spipo14G0040800
- Spipo16G0023100
- Spipo25G0018700
- Spipo3G0033700
- Spipo3G0033900
- Spipo3G0078800
- Spipo8G0024300

RNA processing > pre-mRNA splicing > U6-associated LSm accessory ribonucleoprotein complex (8):
Spipo0G0030800, Spipo3G0051800, Spipo13G0024200, Spipo0G0064900, Spipo10G0023500, Spipo11G0059300, Spipo0G0125600, Spipo16G0028800

RNA processing > pre-mRNA splicing > U12-type-intron-specific minor spliceosome (9):
Spipo19G0015300 Spipo26G0009200 Spipo8G0030300 Spipo9G0053500 Spipo11G0055000 Spipo27G0011400 Spipo4G0075200 Spipo4G0046800 Spipo13G0041100

RNA processing > pre-mRNA splicing > spliceosome-associated non-snRNP MOS4-associated complex (MAC) (16):
Spipo11G0004300 Spipo12G0066100 Spipo14G0021000 Spipo16G0023600 Spipo17G0002300 Spipo1G0000900 Spipo1G0009800 Spipo21G0043400 Spipo22G0014000 Spipo29G0008500 Spipo29G0018700 Spipo3G0091900 Spipo4G0009800 Spipo4G0045000 Spipo4G0110200 Spipo5G0071200

RNA processing > pre-mRNA splicing > spliceosome-associated non-snRNP factor activities (24):
- Spipo23G0026000
- Spipo10G0042000
- Spipo1G0101400
- Spipo20G0036900
- Spipo2G0063400
- Spipo1G0097700
- Spipo16G0009000
- Spipo31G0005900
- Spipo0G0033900
- Spipo16G0023800
- Spipo6G0031400
- Spipo22G0013500
- Spipo28G0016100
- Spipo31G0005600
- Spipo1G0101600
- Spipo6G0071900
- Spipo23G0016700
- Spipo1G0004500
- Spipo12G0052000
- Spipo26G0015500
- Spipo23G0028700
- Spipo6G0048100
- Spipo3G0044500
- Spipo9G0039000

RNA processing > pre-mRNA splicing > spliceosome assembly and disassembly (14):
- Spipo11G0008500
- Spipo12G0040800
- Spipo14G0038400
- Spipo15G0026600
- Spipo19G0021900
- Spipo23G0032900
- Spipo29G0027700
- Spipo2G0072800
- Spipo2G0086500
- Spipo32G0007600
- Spipo3G0092200
- Spipo6G0028100
- Spipo6G0066700
- Spipo9G0053600

RNA processing > pre-mRNA splicing > intron-lariat-RNA degrading (1):
Spipo2G0106600

Identifier: 16.2
Parent bin: RNA processing
Child terms with annotated genes: RNA processing > pre-mRNA splicing > U2-type-intron-specific major spliceosome (51); RNA processing > pre-mRNA splicing > U1/U2/U4/U5-associated Sm accessory ribonucleoprotein complex (10); RNA processing > pre-mRNA splicing > U6-associated LSm accessory ribonucleoprotein complex (8); RNA processing > pre-mRNA splicing > U12-type-intron-specific minor spliceosome (9); RNA processing > pre-mRNA splicing > spliceosome-associated non-snRNP MOS4-associated complex (MAC) (16); RNA processing > pre-mRNA splicing > spliceosome-associated non-snRNP factor activities (24); RNA processing > pre-mRNA splicing > spliceosome assembly and disassembly (14); RNA processing > pre-mRNA splicing > intron-lariat-RNA degrading (1)
